Organism: Manihot esculenta
Source: MapMan bin assignment (MapMan store resource 540)

Genes assigned to this bin (2):
- manes.15g120500
- manes.17g069000

MapMan bin: Protein biosynthesis > ribosome biogenesis > large ribosomal subunit (LSU) > LSU proteome > component eL20
Identifier: 17.1.2.1.21
Parent bin: Protein biosynthesis > ribosome biogenesis > large ribosomal subunit (LSU) > LSU proteome
